Organism: Mus musculus (translated from human by orthology)
Evidence: text mining, prediction, high-throughput screens or automatic expansion of pathway diagrams; not curated as such by hand

Text-mined or predicted regulation:
1. Transcription factors without a cited paper, each regulates transcription of [this gene product]: Atf2, Batf, Bcl11a, Crem, Irf4, Maf, Mef2a, Mef2c, Myb, Nfatc1, Pax5, Rbpj, Spib, Stat5b, Tcf3, Terf2 [ReMap, DoRothEA confidence D]; Cebpb, Ep300, Fosl2, Jun, Tfap2c [ENCODE-distal]; Ctcf, Ets1, Tal1 [PAZAR, DoRothEA confidence D]; Runx1 [PAZAR, ReMap, DoRothEA confidence B]; Runx3, Tbx21 [ARACNe-GTEx, ReMap, DoRothEA confidence C]

Target: Cd226
Identifier: Q8K4F0
Protein name: CD226 antigen